# Galactose metabolism - Aquaspirillum sp. LM1
KEGG pathway aql00052
Organism: Aquaspirillum sp. LM1 (Prokaryotes > Bacteria > Betaproteobacteria > Aquaspirillum)
Projected from a reference pathway through KEGG orthologs, so not all of it need apply to this organism.
Only part of this genome's gene assignments is listed here.
Class: Metabolism > Carbohydrate metabolism

Reactions:
- UDP-alpha-D-galactose <=> UDP-glucose. UDP-glucose <=> UDP-alpha-D-galactose (R00291, EC 5.1.3.2). Catalysed by UDP-glucose 4-epimerase: BXU06_11645.
- D-Tagatose 6-phosphate <=> D-Tagatose 1,6-bisphosphate. D-Tagatose 6-phosphate + ATP <=> D-Tagatose 1,6-bisphosphate + ADP (R03236, EC 2.7.1.11). Catalysed by ATP-dependent phosphofructokinase / diphosphate-dependent phosphofructokinase: BXU06_10030.
- D-Glucose 1-phosphate <=> UDP-glucose. UTP + D-Glucose 1-phosphate <=> Diphosphate + UDP-glucose (R00289, EC 2.7.7.9). Catalysed by UTP--glucose-1-phosphate uridylyltransferase: BXU06_03340.
- D-Glucose 1-phosphate <=> alpha-D-Glucose 6-phosphate (R00959, EC 5.4.2.2). Catalysed by phosphomannomutase / phosphoglucomutase: BXU06_07990.
